A KEGG organism pathway
Organism: Collinsella stercoris (Prokaryotes > Bacteria > Actinomycetota > Collinsella)
Genes are placed on KEGG's reference pathway by orthology. The organism may not use every step.

Reactions:
2-Phosphoglycolate => Glycolate. 2-Phosphoglycolate + H2O <=> Glycolate + Orthophosphate (R01334, EC 3.1.3.18). Catalysed by phosphoglycolate phosphatase: LK434_04675, LK434_09555.
Acetyl-CoA + Oxaloacetate <=> Citrate. Citrate + CoA <=> Acetyl-CoA + H2O + Oxaloacetate (R00351, EC 2.3.3.1). Catalysed by citrate synthase: LK434_04925.
Citrate <=> cis-Aconitate. Citrate <=> cis-Aconitate + H2O (R01325, EC 4.2.1.3). Catalysed by aconitate hydratase: LK434_05340.
cis-Aconitate <=> Isocitrate. Isocitrate <=> cis-Aconitate + H2O (R01900, EC 4.2.1.3). Catalysed by aconitate hydratase: LK434_05340.
L-Glutamate => L-Glutamine. ATP + L-Glutamate + Ammonia <=> ADP + Orthophosphate + L-Glutamine (R00253, EC 6.3.1.2). Catalysed by glutamine synthetase: LK434_00220, LK434_07280.
D-Glycerate => 2-Phospho-D-glycerate. D-Glycerate + ATP <=> 2-Phospho-D-glycerate + ADP (R08572, EC 2.7.1.165). Catalysed by glycerate 2-kinase: tadA (LK434_09895).
Ethylene glycol <=> Glycolaldehyde. Ethylene glycol + NAD+ <=> Glycolaldehyde + NADH + H+ (R01781, EC 1.1.1.77). Catalysed by lactaldehyde reductase: fucO (LK434_07960).

This pathway is Glyoxylate and dicarboxylate metabolism - Collinsella stercoris.
KEGG pathway cstc00630
Class: Metabolism > Carbohydrate metabolism
